Gut microbiome atlas model msp_0035: Taurine and hypotaurine metabolism
Organism: Bacteroides dorei (metagenomic species pangenome msp_0035)
3 reactions.
The model file names no subsystems; reactions are grouped by the subsystem or pathway that their identifiers have in BiGG, VMH, KEGG or MetaCyc, so a group may be only a fragment of its pathway.

- Phosphate + Acetyl-CoA + H+ <-> CoA + Acetylphosphate in the cytosol. Acetyl-CoA:orthophosphate acetyltransferase (EC 2.3.1.8), no gene assigned.
- H+ + L-Cysteate -> CO2 + Taurine in the cytosol. 3-Sulfoalanine carboxy-lyase (EC 4.1.1.15, 4.1.1.29), no gene assigned.
- H+ + 3-Sulfinoalanine -> CO2 + Hypotaurine in the cytosol. 3-Sulfino-L-alanine carboxy-lyase (EC 4.1.1.15, 4.1.1.29), no gene assigned.